MapMan bin: Nutrient uptake > nitrogen assimilation > nitrate uptake system > nitrate-CPK-NLP signalling network > transcription factor (NLP6/7)
Species: Glycine max
Database: MapMan bin assignment (PLAZA 5.0)
Identifier: 25.1.2.4.2
Parent bin: Nutrient uptake > nitrogen assimilation > nitrate uptake system > nitrate-CPK-NLP signalling network

Genes assigned to this bin (3):
- LOC100780901 (protein NLP6)
- LOC100785821 (protein NLP6)
- LOC100786118 (protein NLP6)
